Pathway: Ribosome - Micromonospora endophytica
KEGG pathway meno03010
Organism: Micromonospora endophytica (Prokaryotes > Bacteria > Actinomycetota > Micromonospora)
Derived from the reference map by orthology, which does not show that the pathway is active here.
Only part of this genome's gene assignments is listed here.
Class: Genetic Information Processing > Translation

Genes:
* rplA (Jiend_35700): large subunit ribosomal protein L1 [K02863]
* rplJ (Jiend_35710): large subunit ribosomal protein L10 [K02864]
* rplK (Jiend_35690): large subunit ribosomal protein L11 [K02867]
* rplN (Jiend_35920): large subunit ribosomal protein L14 [K02874]
* rplO (Jiend_36010): large subunit ribosomal protein L15 [K02876]
* rplP (Jiend_35890): large subunit ribosomal protein L16 [K02878]
* rplQ (Jiend_36110): large subunit ribosomal protein L17 [K02879]
* rplR (Jiend_35980): large subunit ribosomal protein L18 [K02881]
* rplT (Jiend_05570): large subunit ribosomal protein L20 [K02887]
* rplU (Jiend_41870): large subunit ribosomal protein L21 [K02888]
* rplV (Jiend_35870): large subunit ribosomal protein L22 [K02890]
* rplW (Jiend_35840): large subunit ribosomal protein L23 [K02892]
* rplX (Jiend_35930): large subunit ribosomal protein L24 [K02895]
* Jiend_20960: hypothetical protein [K02897]
* rpmA (Jiend_41880): large subunit ribosomal protein L27 [K02899]
* rpmB (Jiend_14060): large subunit ribosomal protein L28 [K02902]
* rpmC (Jiend_35900): large subunit ribosomal protein L29 [K02904]
* rplC (Jiend_35820): large subunit ribosomal protein L3 [K02906]
* rpmD (Jiend_36000): large subunit ribosomal protein L30 [K02907]
* rpmE (Jiend_39450): large subunit ribosomal protein L31 [K02909]
* rpmF1 (Jiend_13970): large subunit ribosomal protein L32 [K02911]
* rpmG (Jiend_35640): large subunit ribosomal protein L33 [K02913]
* rpmH (Jiend_28420): large subunit ribosomal protein L34 [K02914]
* rpmI (Jiend_05580): large subunit ribosomal protein L35 [K02916]
* Jiend_36060: hypothetical protein [K02919]
* rplD (Jiend_35830): large subunit ribosomal protein L4 [K02926]
* rplE (Jiend_35940): large subunit ribosomal protein L5 [K02931]
* rplL (Jiend_35720): large subunit ribosomal protein L7/L12 [K02935]
* rplI (Jiend_28800): large subunit ribosomal protein L9 [K02939]
* rpsA (Jiend_46980): small subunit ribosomal protein S1 [K02945]
* rpsK (Jiend_36080): small subunit ribosomal protein S11 [K02948]
* rpsL (Jiend_35770): small subunit ribosomal protein S12 [K02950]
* rpsM (Jiend_36070): small subunit ribosomal protein S13 [K02952]
* rpsZ (Jiend_35950): small subunit ribosomal protein S14 [K02954]
* rpsO (Jiend_12780): small subunit ribosomal protein S15 [K02956]
* rpsP (Jiend_13730): small subunit ribosomal protein S16 [K02959]
* rpsQ (Jiend_35910): small subunit ribosomal protein S17 [K02961]
* rpsR2 (Jiend_28790): small subunit ribosomal protein S18 [K02963]
* rpsS (Jiend_35860): small subunit ribosomal protein S19 [K02965]
* rpsB (Jiend_13540): small subunit ribosomal protein S2 [K02967]
* rpsC (Jiend_35880): small subunit ribosomal protein S3 [K02982]
* rpsD_1 (Jiend_36090): small subunit ribosomal protein S4 [K02986]
* rpsD_2 (Jiend_46630): small subunit ribosomal protein S4 [K02986]
* rpsE (Jiend_35990): small subunit ribosomal protein S5 [K02988]
* rpsF (Jiend_28770): small subunit ribosomal protein S6 [K02990]
* rpsG (Jiend_35780): small subunit ribosomal protein S7 [K02992]
* rpsH (Jiend_35960): small subunit ribosomal protein S8 [K02994]
